A KEGG organism pathway
Organism: Rossellomorea sp. y25 (Prokaryotes > Bacteria > Bacilli > Rossellomorea)
Genes are placed on KEGG's reference pathway by orthology. The organism may not use every step.

Reaction sequence 1
Step 1: D-Ribulose 5-phosphate + Formaldehyde <=> D-arabino-Hex-3-ulose 6-phosphate (R05338, EC 4.1.2.43). Catalysed by 3-hexulose-6-phosphate synthase: hxlA (V2W31_17515).
Step 2: D-arabino-Hex-3-ulose 6-phosphate <=> D-Fructose 6-phosphate (R05339, EC 5.3.1.27). Catalysed by 6-phospho-3-hexuloisomerase: hxlB (V2W31_17520).
Step 3: D-Fructose 6-phosphate => D-Fructose 1,6-bisphosphate. ATP + D-Fructose 6-phosphate <=> ADP + D-Fructose 1,6-bisphosphate (R00756, EC 2.7.1.11). Catalysed by 6-phosphofructokinase 1: pfkA (V2W31_16960).
Step 4: D-Fructose 1,6-bisphosphate <=> D-Glyceraldehyde 3-phosphate. D-Fructose 1,6-bisphosphate <=> Glycerone phosphate + D-Glyceraldehyde 3-phosphate (R01068, EC 4.1.2.13). Catalysed by fructose-bisphosphate aldolase, class II: fdaB (V2W31_22180).

Reaction sequence 2
Step 1: 3-Phospho-D-glycerate => 3-Phosphonooxypyruvate. 3-Phospho-D-glycerate + NAD+ <=> 3-Phosphonooxypyruvate + NADH + H+ (R01513, EC 1.1.1.95). Catalysed by D-3-phosphoglycerate dehydrogenase / 2-oxoglutarate reductase: V2W31_20135.
Step 2: 3-Phosphonooxypyruvate => O-Phospho-L-serine. O-Phospho-L-serine + 2-Oxoglutarate <=> 3-Phosphonooxypyruvate + L-Glutamate (R04173, EC 2.6.1.52). Catalysed by phosphoserine aminotransferase: serC (V2W31_20140).
Step 3: O-Phospho-L-serine => L-Serine. O-Phospho-L-serine + H2O <=> L-Serine + Orthophosphate (R00582, EC 3.1.3.3). Catalysed by phosphoserine phosphatase: V2W31_12460.

Further reactions
  Glycine => L-Serine. 5,10-Methylenetetrahydrofolate + Glycine + H2O <=> Tetrahydrofolate + L-Serine (R00945, EC 2.1.2.1). Catalysed by glycine hydroxymethyltransferase: glyA (V2W31_22085).
  2-Phospho-D-glycerate <=> Phosphoenolpyruvate. 2-Phospho-D-glycerate <=> Phosphoenolpyruvate + H2O (R00658, EC 4.2.1.11). Catalysed by enolase 1/2/3: eno (V2W31_19885).
  Oxaloacetate => (S)-Malate. (S)-Malate + NAD+ <=> Oxaloacetate + NADH + H+ (R00342, EC 1.1.1.37). Catalysed by malate dehydrogenase: mdh (V2W31_16925).
  Acetate <=> Acetyl phosphate. ATP + Acetate <=> ADP + Acetyl phosphate (R00315, EC 2.7.2.1). Catalysed by acetate kinase: V2W31_17930.
  Acetyl phosphate <=> Acetyl-CoA. Acetyl-CoA + Orthophosphate <=> CoA + Acetyl phosphate (R00230, EC 2.3.1.8). Catalysed by phosphate acetyltransferase: pta (V2W31_22340).
  Acetate <=> Acetyl-CoA. ATP + Acetate + CoA <=> AMP + Diphosphate + Acetyl-CoA (R00235, EC 6.2.1.1). Catalysed by acetyl-CoA synthetase: V2W31_17980, acsA (V2W31_18060).
  (2R)-3-Sulfolactate => 3-Sulfopyruvate. (2R)-3-Sulfolactate + NAD+ <=> 3-Sulfopyruvate + NADH + H+ (R07136, EC 1.1.1.37). Catalysed by malate dehydrogenase: mdh.
  D-Fructose 1,6-bisphosphate => D-Fructose 6-phosphate. D-Fructose 1,6-bisphosphate + H2O <=> D-Fructose 6-phosphate + Orthophosphate (R00762, EC 3.1.3.11). Catalysed by fructose-1,6-bisphosphatase II: glpX (V2W31_22165).
  L-Serine => 5,10-Methylenetetrahydromethanopterin. L-Serine + 5,6,7,8-Tetrahydromethanopterin <=> 5,10-Methylenetetrahydromethanopterin + Glycine + H2O (R09099, EC 2.1.2.1). Catalysed by glycine hydroxymethyltransferase: glyA.
  2-Phospho-D-glycerate <=> 3-Phospho-D-glycerate (R01518, EC 5.4.2.11, 5.4.2.12). Catalysed by 2,3-bisphosphoglycerate-dependent phosphoglycerate mutase: V2W31_04910, V2W31_07015, V2W31_14660; 2,3-bisphosphoglycerate-independent phosphoglycerate mutase: gpmI (V2W31_19890).
  S-(Hydroxymethyl)glutathione => S-Formylglutathione. S-(Hydroxymethyl)glutathione + NAD+ <=> S-Formylglutathione + NADH + H+ (R06983, EC 1.1.1.284). Catalysed by S-(hydroxymethyl)glutathione dehydrogenase / alcohol dehydrogenase: V2W31_04675.

The pathway described above: Methane metabolism - Rossellomorea sp. y25
KEGG pathway ross00680
Class: Metabolism > Energy metabolism

Modules complete in this genome
  Serine biosynthesis, glycerate-3P => serine (M00020)
  Formaldehyde assimilation, ribulose monophosphate pathway (M00345)
